L-alanine degradation via transaminase pathway in Chloropsis hardwickii

Class: Amino-acid degradation. Proteins placed by automatic annotation (unreviewed entries).

Sub-pathway: pyruvate from L-alanine
Step 1 of 1: alanine transaminase (EC 2.6.1.2). Genes: Gpt2 (CHLHAR_R13560, A0A850UN42)
  L-alanine + 2-oxoglutarate = pyruvate + L-glutamate [RHEA:19453]
